Mismatch repair - Slackia exigua
KEGG pathway seig03430
Organism: Slackia exigua (Prokaryotes > Bacteria > Actinomycetota > Slackia)
Projected from a reference pathway through KEGG orthologs, so not all of it need apply to this organism.
Only part of this genome's gene assignments is listed here.
Class: Genetic Information Processing > Replication and repair

DNA mismatch repair (MMR) is a highly conserved biological pathway that plays a key role in maintaining genomic stability. MMR corrects DNA mismatches generated during DNA replication, thereby preventing mutations from becoming permanent in dividing cells. MMR also suppresses homologous recombination and was recently shown to play a role in DNA damage signaling. Defects in MMR are associated with genome-wide instability, predisposition to certain types of cancer including HNPCC, resistance to certain chemotherapeutic agents, and abnormalities in meiosis and sterility in mammalian systems. The Escherichia coli MMR pathway has been extensively studied and is well characterized. In E. coli, the mismatch-activated MutS-MutL-ATP complex licenses MutH to incise the nearest unmethylated GATC sequence. UvrD and an exonuclease generate a gap. This gap is filled by pol III and DNA ligase. The GATC sites are then methylated by Dam. Several human MMR proteins have been identified based on their homology to E. coli MMR proteins. These include human homologs of MutS and MutL. Although E. coli MutS and MutL proteins are homodimers, human MutS and MutL homologs are heterodimers. The role of hemimethylated dGATC sites as a signal for strand discrimination is not conserved from E. coli to human. Human MMR is presumed to be nick-directed in vivo, and is thought to discriminate daughter and template strands using a strand-specific nick.

## Genes
* ligA (M1L65_08480): DNA ligase (NAD+) [K01972; EC 6.5.1.2]
* dnaE (M1L65_01445): DNA polymerase III subunit alpha [K02337; EC 2.7.7.7]
* dnaN (M1L65_00010): DNA polymerase III subunit beta [K02338; EC 2.7.7.7]
* cas2e (M1L65_03160): DNA polymerase III subunit epsilon [K02342; EC 2.7.7.7]
* dnaX (M1L65_01155): DNA polymerase III subunit gamma/tau [K02343; EC 2.7.7.7]
* ssb (M1L65_00180): single-strand DNA-binding protein [K03111]
* ssb (M1L65_05995): single-strand DNA-binding protein [K03111]
* xseA (M1L65_04445): exodeoxyribonuclease VII large subunit [K03601; EC 3.1.11.6]
* xseB (M1L65_04440): exodeoxyribonuclease VII small subunit [K03602; EC 3.1.11.6]
* recJ (M1L65_07465): single-stranded-DNA-specific exonuclease [K07462; EC 3.1.-.-]
